MapMan bin: Coenzyme metabolism > FMN/FAD biosynthesis > FAD pyrophosphatase
Species: Aquilegia oxysepala
Database: MapMan bin assignment (PLAZA 5.0)
Identifier: 7.10.12
Parent bin: Coenzyme metabolism > FMN/FAD biosynthesis

Genes assigned to this bin (1):
- Aqoxy1G00026
